Organism: Colletotrichum asianum. Proteins placed by automatic annotation (unreviewed entries).

Member: pyridoxal 5'-phosphate synthase (glutamine hydrolyzing) (EC 4.3.3.6). Genes: GQ607_016019 (A0A8H3VWK6)
  aldehydo-D-ribose 5-phosphate + D-glyceraldehyde 3-phosphate + L-glutamine = pyridoxal 5'-phosphate + L-glutamate + phosphate + 3 H2O + H(+) [RHEA:31507]

Pathway: pyridoxal 5'-phosphate biosynthesis (cofactor biosynthesis) in Colletotrichum asianum.
